MapMan bin: RNA processing > RNA homeostasis > NMD Nonsense-Mediated Decay > eRF1-eRF3 aberrant mRNA detection complex
Species: Manihot esculenta
Database: MapMan bin assignment (MapMan store resource 540)
Identifier: 16.4.6.1
Parent bin: RNA processing > RNA homeostasis > NMD Nonsense-Mediated Decay
Child terms with annotated genes: RNA processing > RNA homeostasis > NMD Nonsense-Mediated Decay > eRF1-eRF3 aberrant mRNA detection complex > component eRF1 (3); RNA processing > RNA homeostasis > NMD Nonsense-Mediated Decay > eRF1-eRF3 aberrant mRNA detection complex > GTPase component eRF3 (2)

RNA processing > RNA homeostasis > NMD Nonsense-Mediated Decay > eRF1-eRF3 aberrant mRNA detection complex > component eRF1 (3):
LOC110613454, LOC110620352, LOC110625931

RNA processing > RNA homeostasis > NMD Nonsense-Mediated Decay > eRF1-eRF3 aberrant mRNA detection complex > GTPase component eRF3 (2):
LOC110599846, LOC110617494
